Pathway: Vitamin B6 metabolism - Amycolatopsis mongoliensis
KEGG pathway amog00750
Organism: Amycolatopsis mongoliensis (Prokaryotes > Bacteria > Actinomycetota > Amycolatopsis)
Genes are placed on KEGG's reference pathway by orthology. The organism may not use every step.
Class: Metabolism > Metabolism of cofactors and vitamins

[Reactions]
- 2-Oxo-3-hydroxy-4-phosphobutanoate <=> O-Phospho-4-hydroxy-L-threonine. O-Phospho-4-hydroxy-L-threonine + 2-Oxoglutarate <=> 2-Oxo-3-hydroxy-4-phosphobutanoate + L-Glutamate (R05085, EC 2.6.1.52). Catalysed by phosphoserine aminotransferase: serC (QRX60_16400).
- Pyridoxine phosphate => Pyridoxal phosphate. Pyridoxine phosphate + Oxygen <=> Hydrogen peroxide + Pyridoxal phosphate (R00278, EC 1.4.3.5). Catalysed by pyridoxamine 5'-phosphate oxidase: QRX60_11355, pdxH (QRX60_16490).
- D-Ribose 5-phosphate + D-Glyceraldehyde 3-phosphate + L-Glutamine => Pyridoxal phosphate. D-Ribose 5-phosphate + D-Glyceraldehyde 3-phosphate + L-Glutamine <=> Pyridoxal phosphate + L-Glutamate + 3 H2O + Orthophosphate (R10089, EC 4.3.3.6). Catalysed by pyridoxal 5'-phosphate synthase pdxS subunit: pdxS (QRX60_40805); pyridoxal 5'-phosphate synthase pdxT subunit: pdxT (QRX60_40785).
- O-Phospho-4-hydroxy-L-threonine => 4-Hydroxy-L-threonine. O-Phospho-4-hydroxy-L-threonine + H2O <=> 4-Hydroxy-L-threonine + Orthophosphate (R05086, EC 4.2.3.1). Catalysed by threonine synthase: QRX60_00550, thrC (QRX60_20475), QRX60_37420, thrC (QRX60_50120).
- Pyridoxine <=> Pyridoxal. Pyridoxine + NADP+ <=> Pyridoxal + NADPH + H+ (R01708, EC 1.1.1.65). Catalysed by pyridoxine 4-dehydrogenase: QRX60_08960, QRX60_14865, QRX60_18715, QRX60_20145, QRX60_42530, QRX60_49850.
- Pyridoxine <=> Pyridoxal. Pyridoxine + Oxygen <=> Pyridoxal + Hydrogen peroxide (R01711, EC 1.4.3.5). Catalysed by pyridoxamine 5'-phosphate oxidase: QRX60_11355, pdxH.
- Pyridoxamine phosphate => Pyridoxal phosphate. Pyridoxamine phosphate + H2O + Oxygen <=> Pyridoxal phosphate + Ammonia + Hydrogen peroxide (R00277, EC 1.4.3.5). Catalysed by pyridoxamine 5'-phosphate oxidase: QRX60_11355, pdxH.
- Pyridoxamine <=> Pyridoxal. Pyridoxamine + H2O + Oxygen <=> Pyridoxal + Ammonia + Hydrogen peroxide (R01710, EC 1.4.3.5). Catalysed by pyridoxamine 5'-phosphate oxidase: QRX60_11355, pdxH.

[Modules complete in this genome]
- Pyridoxal phosphate biosynthesis, R5P + glyceraldehyde-3P + glutamine => pyridoxal-P (M00916)
